Organism: Solanum tuberosum
Source: MapMan bin assignment (Mercator4 v7, UniTato)

Component (2):
Soltu.DM.06G028140, Soltu.DM.03G021000

E2 component *(Ubc7/13/14) (4):
Soltu.DM.05G025080, Soltu.DM.04G007420, Soltu.DM.05G025070, Soltu.DM.09G003300

Adaptor component *(HRD3) (1):
Soltu.DM.03G033050

Substrate recruitment component *(EBS6/OS9) (1):
Soltu.DM.07G002790

Plant-specific component *(EBS7) (1):
Soltu.DM.07G004610

Plant-specific component *(PAWH1/2) (3):
Soltu.DM.08G000650, Soltu.DM.08G000660, Soltu.DM.08G000670

MapMan bin: Protein homeostasis > ubiquitin-proteasome system > membrane-associated protein degradation > ER-associated protein degradation (ERAD) > HRD1 E3 ubiquitin ligase complex
Identifier: 19.2.4.2.1
Parent bin: Protein homeostasis > ubiquitin-proteasome system > membrane-associated protein degradation > ER-associated protein degradation (ERAD)
Child terms with annotated genes: Protein homeostasis > ubiquitin-proteasome system > membrane-associated protein degradation > ER-associated protein degradation (ERAD) > HRD1 E3 ubiquitin ligase complex > E3 ubiquitin ligase component *(HRD1) (2); Protein homeostasis > ubiquitin-proteasome system > membrane-associated protein degradation > ER-associated protein degradation (ERAD) > HRD1 E3 ubiquitin ligase complex > E2 ubiquitin-conjugating component *(Ubc7/13/14) (4); Protein homeostasis > ubiquitin-proteasome system > membrane-associated protein degradation > ER-associated protein degradation (ERAD) > HRD1 E3 ubiquitin ligase complex > adaptor protein component *(HRD3) (1); Protein homeostasis > ubiquitin-proteasome system > membrane-associated protein degradation > ER-associated protein degradation (ERAD) > HRD1 E3 ubiquitin ligase complex > substrate recruitment component *(EBS6/OS9) (1); Protein homeostasis > ubiquitin-proteasome system > membrane-associated protein degradation > ER-associated protein degradation (ERAD) > HRD1 E3 ubiquitin ligase complex > associated plant-specific component *(EBS7) (1); Protein homeostasis > ubiquitin-proteasome system > membrane-associated protein degradation > ER-associated protein degradation (ERAD) > HRD1 E3 ubiquitin ligase complex > associated plant-specific component *(PAWH1/2) (3)
